Photosynthesis > photophosphorylation > photosystem II > photosynthetic acclimation > thylakoid grana stacking > regulatory factor (RIQ)
Secale cereale, MapMan bin assignment (PLAZA 5.0)

Identifier: 1.1.1.5.4.1
Parent bin: Photosynthesis > photophosphorylation > photosystem II > photosynthetic acclimation > thylakoid grana stacking

Genes assigned to this bin (2):
- GWHGASIY015053
- GWHGASIY024779
